Protein lipoylation via endogenous pathway in Mucilaginibacter terrenus

Class: Protein modification. Proteins placed by automatic annotation (unreviewed entries).

Sub-pathway: protein N(6)-(lipoyl)lysine from octanoyl-[acyl-carrier-protein]
Step 1 of 2: lipoyl(octanoyl) transferase (EC 2.3.1.181). Genes: lipB (DYU05_19585, A0A3E2NJT1)
  octanoyl-[ACP] + L-lysyl-[protein] = N(6)-octanoyl-L-lysyl-[protein] + holo-[ACP] + H(+) [RHEA:17665]
Step 2 of 2: lipoyl synthase (EC 2.8.1.8). Genes: lipA (DYU05_17370, A0A3E2NKT2)
  [[Fe-S] cluster scaffold protein carrying a second [4Fe-4S](2+) cluster] + N(6)-octanoyl-L-lysyl-[protein] + 2 oxidized [2Fe-2S]-[ferredoxin] + 2 S-adenosyl-L-methionine + 4 H(+) = [[Fe-S] cluster scaffold protein] + N(6)-[(R)-dihydrolipoyl]-L-lysyl-[protein] + 4 Fe(3+) + 2 hydrogen sulfide + 2 5'-deoxyadenosine + 2 L-methionine + 2 reduced [2Fe-2S]-[ferredoxin] [RHEA:16585]
